L-histidine biosynthesis in Streptomyces pacificus

Class: Amino-acid biosynthesis. Proteins placed by automatic annotation (unreviewed entries).

Sub-pathway: L-histidine from 5-phospho-alpha-D-ribose 1-diphosphate
Step 1 of 9: ATP phosphoribosyltransferase (EC 2.4.2.17). Genes: hisG (SCWH03_47840, A0A6A0B0E4)
  1-(5-phospho-beta-D-ribosyl)-ATP + diphosphate = 5-phospho-alpha-D-ribose 1-diphosphate + ATP [RHEA:18473]
Step 2 of 9: phosphoribosyl-ATP diphosphatase (EC 3.6.1.31). Genes: hisE (SCWH03_47850, A0A6A0B1F1)
  1-(5-phospho-beta-D-ribosyl)-ATP + H2O = 1-(5-phospho-beta-D-ribosyl)-5'-AMP + diphosphate + H(+) [RHEA:22828]
Step 3 of 9: phosphoribosyl-AMP cyclohydrolase (EC 3.5.4.19); phosphoribosyl-ATP diphosphatase (EC 3.6.1.31). Genes: SCWH03_13660 (A0A6A0AQK3)
  1-(5-phospho-beta-D-ribosyl)-5'-AMP + H2O = 1-(5-phospho-beta-D-ribosyl)-5-[(5-phospho-beta-D-ribosylamino)methylideneamino]imidazole-4-carboxamide [RHEA:20049]
  1-(5-phospho-beta-D-ribosyl)-ATP + H2O = 1-(5-phospho-beta-D-ribosyl)-5'-AMP + diphosphate + H(+) [RHEA:22828]
Step 4 of 9: 1-(5-phosphoribosyl)-5-[(5-phosphoribosylamino)methylideneamino]imidazole-4-carboxamide isomerase (EC 5.3.1.16); phosphoribosylanthranilate isomerase (EC 5.3.1.24). Genes: priA (SCWH03_13620, A0A6A0AR12)
  1-(5-phospho-beta-D-ribosyl)-5-[(5-phospho-beta-D-ribosylamino)methylideneamino]imidazole-4-carboxamide = 5-[(5-phospho-1-deoxy-D-ribulos-1-ylimino)methylamino]-1-(5-phospho-beta-D-ribosyl)imidazole-4-carboxamide [RHEA:15469]
  N-(5-phospho-beta-D-ribosyl)anthranilate = 1-(2-carboxyphenylamino)-1-deoxy-D-ribulose 5-phosphate [RHEA:21540]
Step 5 of 9: imidazole glycerol-phosphate synthase (EC 4.3.2.10). Genes: hisF (SCWH03_13640, A0A6A0AQ65)
  5-[(5-phospho-1-deoxy-D-ribulos-1-ylimino)methylamino]-1-(5-phospho-beta-D-ribosyl)imidazole-4-carboxamide + L-glutamine = D-erythro-1-(imidazol-4-yl)glycerol 3-phosphate + 5-amino-1-(5-phospho-beta-D-ribosyl)imidazole-4-carboxamide + L-glutamate + H(+) [RHEA:24793]
Step 5 of 9: imidazole glycerol-phosphate synthase (EC 4.3.2.10); glutaminase (EC 3.5.1.2). Genes: hisH (SCWH03_13610, A0A6A0AU65)
  5-[(5-phospho-1-deoxy-D-ribulos-1-ylimino)methylamino]-1-(5-phospho-beta-D-ribosyl)imidazole-4-carboxamide + L-glutamine = D-erythro-1-(imidazol-4-yl)glycerol 3-phosphate + 5-amino-1-(5-phospho-beta-D-ribosyl)imidazole-4-carboxamide + L-glutamate + H(+) [RHEA:24793]
  L-glutamine + H2O = L-glutamate + NH4(+) [RHEA:15889]
Step 6 of 9: imidazoleglycerol-phosphate dehydratase (EC 4.2.1.19). Genes: hisB (SCWH03_13590, A0A6A0ARS5)
  D-erythro-1-(imidazol-4-yl)glycerol 3-phosphate = 3-(imidazol-4-yl)-2-oxopropyl phosphate + H2O [RHEA:11040]
Step 7 of 9: histidinol-phosphate transaminase (EC 2.6.1.9). Genes: hisC (SCWH03_10310, A0A6A0AT91), hisC (SCWH03_13580, A0A6A0ATD6), hisC (SCWH03_53930, A0A6A0B3N0)
  L-histidinol phosphate + 2-oxoglutarate = 3-(imidazol-4-yl)-2-oxopropyl phosphate + L-glutamate [RHEA:23744]
Step 8 of 9: histidinol-phosphatase (EC 3.1.3.15). Genes: hisN (SCWH03_39020, A0A6A0B0B5)
  L-histidinol phosphate + H2O = L-histidinol + phosphate [RHEA:14465]
Step 9 of 9: histidinol dehydrogenase (EC 1.1.1.23). Genes: hisD (SCWH03_13570, A0A6A0AS75)
  L-histidinol + 2 NAD(+) + H2O = L-histidine + 2 NADH + 3 H(+) [RHEA:20641]
